Organism: Paramagnetospirillum magnetotacticum MS-1. Proteins placed by automatic annotation (unreviewed entries).

Sub-pathway: glutathione from L-cysteine and L-glutamate
Step 2 of 2: glutathione synthase (EC 6.3.2.3). Genes: gshB (CCC_00969, A0A0C2YS00)
  gamma-L-glutamyl-L-cysteine + glycine + ATP = glutathione + ADP + phosphate + H(+) [RHEA:13557]

Pathway: glutathione biosynthesis (sulfur metabolism) in Paramagnetospirillum magnetotacticum MS-1.
